One subsystem of EMBL GEMs Azohydromonas lata NBRC 102462, a genome-scale metabolic model of Azohydromonas lata NBRC 102462: 11 reactions and 8 genes.
The model file names no subsystems; reactions are grouped by the subsystem or pathway that their identifiers have in BiGG, VMH, KEGG or MetaCyc, so a group may be only a fragment of its pathway.

1. Murein D,D-carboxypeptidase (murein5p3p) (periplasm), EC 3.4.16.4
   H2O + Two linked disacharide pentapeptide and tripeptide murein units (uncrosslinked, middle of chain) -> D-Alanine + Two linked disacharide tetrapeptide and tripeptide murein units (uncrosslinked, middle of chain)  (periplasm)
   Genes: WP_066330476.1 or WP_066330856.1

2. Murein polymerizing transglycosylase
   2 Undecaprenyl-diphospho-N-acetylmuramoyl-(N-acetylglucosamine)-L-ala-D-glu-meso-2,6-diaminopimeloyl-D-ala-D-ala [cytosol] -> 2 H+ [cytosol] + 2 Undecaprenyl diphosphate [cytosol] + Two linked disacharide pentapeptide murein units (uncrosslinked, middle of chain) [periplasm]
   Genes: WP_066331659.1 or WP_066341352.1 or WP_084267181.1 or (WP_066334853.1 and WP_066341352.1) or (WP_066334853.1 and WP_084267181.1)

3. Murein crosslinking transpeptidase 1A:(A2pm->D-ala) (periplasm)
   Two linked disacharide pentapeptide murein units (uncrosslinked, middle of chain) -> D-Alanine + Two disacharide linked murein units, pentapeptide crosslinked tetrapeptide (A2pm->D-ala) (middle of chain)  (periplasm)
   Genes: WP_066330577.1 or WP_066331659.1 or WP_084267181.1

4. Murein D,D-carboxypeptidase (murein5px4p) (periplasm), EC 3.4.16.4
   H2O + Two disacharide linked murein units, pentapeptide crosslinked tetrapeptide (A2pm->D-ala) (middle of chain) -> D-Alanine + Two disacharide linked murein units, tetrapeptide corsslinked tetrapeptide (A2pm->D-ala) (middle of chain)  (periplasm)
   Genes: WP_066330476.1 or WP_066330856.1

5. Murein crosslinking transpeptidase 1B:(A2pm->A2pm) (periplasm)
   Two linked disacharide pentapeptide murein units (uncrosslinked, middle of chain) -> D-Alanyl-D-alanine + Two disacharide linked murein units, pentapeptide corsslinked tripeptide (A2pm->A2pm) (middle of chain)  (periplasm)
   Genes: WP_084267181.1

6. Murein L,D-carboxypeptidase (murein5px3p) (periplasm), EC 3.4.17.13
   H2O + Two disacharide linked murein units, pentapeptide corsslinked tripeptide (A2pm->A2pm) (middle of chain) -> D-Alanyl-D-alanine + Two disacharide linked murein units, tripeptide crosslinked tripeptide (A2pm->A2pm) (middle of chain)  (periplasm)

7. Murein D,D-carboxypeptidase (murein5p5p) (periplasm), EC 3.4.16.4
   H2O + Two linked disacharide pentapeptide murein units (uncrosslinked, middle of chain) -> D-Alanine + Two linked disacharide pentapeptide and tetrapeptide murein units (uncrosslinked, middle of chain)  (periplasm)
   Genes: WP_066330476.1 or WP_066330856.1

8. Murein D,D-carboxypeptidase (murein5p4p) (periplasm), EC 3.4.16.4
   H2O + Two linked disacharide pentapeptide and tetrapeptide murein units (uncrosslinked, middle of chain) -> D-Alanine + Two linked disacharide tetrapeptide murein units (uncrosslinked, middle of chain)  (periplasm)
   Genes: WP_066330476.1 or WP_066330856.1

9. Murein polymerizing transglycosylase 2 (three linked units)
   Undecaprenyl-diphospho-N-acetylmuramoyl-(N-acetylglucosamine)-L-ala-D-glu-meso-2,6-diaminopimeloyl-D-ala-D-ala [cytosol] + Two linked disacharide pentapeptide murein units (uncrosslinked, middle of chain) [periplasm] -> H+ [cytosol] + Undecaprenyl diphosphate [cytosol] + Three linked disacharide pentapeptide murein units (uncrosslinked, middle of chain) [periplasm]
   Genes: WP_066337044.1 or WP_066341352.1 or WP_084267181.1 or (WP_066334853.1 and WP_066341352.1) or (WP_066334853.1 and WP_084267181.1)

10. Murein crosslinking transpeptidase 1A:(A2pm->D-ala) (periplasm)
   Three linked disacharide pentapeptide murein units (uncrosslinked, middle of chain) -> 2 D-Alanine + Three disacharide linked murein units (pentapeptide crosslinked tetrapeptide (A2pm->D-ala) tetrapeptide corsslinked tetrapeptide (A2pm->D-ala)) (middle of chain)  (periplasm)
   Genes: WP_066330577.1 or WP_066331659.1 or WP_084267181.1

11. Murein D,D-carboxypeptidase (murein5px4px4p) (periplasm), EC 3.4.16.4
   H2O + Three disacharide linked murein units (pentapeptide crosslinked tetrapeptide (A2pm->D-ala) tetrapeptide corsslinked tetrapeptide (A2pm->D-ala)) (middle of chain) -> D-Alanine + Three disacharide linked murein units (tetrapeptide crosslinked tetrapeptide (A2pm->D-ala) & tetrapeptide corsslinked tetrapeptide (A2pm->D-ala)) (middle of chain)  (periplasm)
   Genes: WP_066330476.1 or WP_066330856.1

Genes: WP_066330577.1, WP_066331659.1, WP_084267181.1, WP_066330476.1, WP_066330856.1, WP_066341352.1, WP_066334853.1, WP_066337044.1

Subsystem: Murein Biosynthesis